N(7)-methylguanine-tRNA biosynthesis in Cryptococcus wingfieldii CBS 7118

Class: tRNA modification. Proteins placed by automatic annotation (unreviewed entries).

Member: tRNA (guanine(46)-N(7))-methyltransferase (EC 2.1.1.33). Genes: TRM8 (L198_07432, A0A1E3IBM0)
  guanosine(46) in tRNA + S-adenosyl-L-methionine = N(7)-methylguanosine(46) in tRNA + S-adenosyl-L-homocysteine [RHEA:42708]
